AGORA2 Ruminococcus albus 8: Selenoamino acid metabolism
Organism: Ruminococcus albus 8
4 reactions and 4 genes.

- Water + selenomethionine <=> 2-Oxobutanoate + Methaneselenol + Ammonium in the cytosol. Cystathionine Gamma-Lyase (EC 4.4.1.1), encoded by 246199.4.1954.peg.
- Water + Se-Adenosylselenohomocysteine => Adenosine + Selenohomocysteine in the cytosol. Se-Adenosylselenohomocysteine Hydrolase (EC 3.3.1.1), encoded by CUS_RS10045.
- Selenohomocysteine + L-serine => Water + Selenocystathionine in the cytosol. Selanocystathionine Beta-Synthase (EC 4.2.1.22), encoded by CUS_RS13380.
- Selenophosphate + L-Seryl-tRNA(Sec) => proton + hydrogenphosphate + L-Selenocysteinyl-tRNA(Sec) in the cytosol. selenocysteine synthase (EC 2.9.1.1), encoded by WP_002852739.1.

Genes: 246199.4.1954.peg, CUS_RS10045, WP_002852739.1, CUS_RS13380